chorismate biosynthesis I

Organism: Spirodela polyrhiza
Source: SpirodelaCyc enzyme list, placed on PMN pathways by enzyme name (computationally predicted pathway/genome database)

Identifier: ARO-PWY
Synonyms: aromatic amino acid biosynthesis; shikimate pathway
Pathway class: Chorismate Biosynthesis
Sub-pathways: chorismate biosynthesis from 3-dehydroquinate; 3-dehydroquinate biosynthesis I
Linked pathways: D-erythrose 4-phosphate -> pentose phosphate pathway (non-oxidative branch)
Evidence in the reference record: computational

Summary (from the reference record of this pathway):
Chorismate is an important intermediate that leads to the biosyntrhesis of several essential metabolites, including the aromatic amino acids L-phenylalanine, L-tyrosine and L-tryptophan, vitamins E and K, ubiquinone and certain siderophores [PMID 4200844, 2279393]. In this pathway, which is often referred to as the shikimate pathway, chorismate is synthesized from the central metabolite D-erythrose 4-phosphate. The pathway is found in prokaryotes (mostly bacteria) and several eukaryotes, including ascomycete fungi, apicomplexans, plants and algae [PMID 16963634]. The presence of the pathway in many parasites and pathogens, but not in metazoa, makes it a prime drug target [PMID 17348836]. The broad-spectrum systemic herbicide glyphosate, which is used to kill weeds (known best under the tradename Roundup) is an inhibitor of the enzyme 5-enolpyruvylshikimate-3-phosphate synthase (EC 2.5.1.19), which catalyzes a reaction in the pathway (the condensation of shikimate 3-phosphate and phosphoenolpyruvate to form 5-enolpyruvoyl-shikimate 3-phosphate). The organization and structure of the shikimate pathway enzymes varies between taxonomic groups [PMID 2824247], with a differential distribution of fused genes. In most prokaryotes the seven shikimate pathway enzymes are encoded as separate polypeptides. The plant enzymes (which are nucleus encoded, but assumed to function within the plastid) are also encoded as separate polypeptides, with the exception of AroD and AroE that have fused to a single bifunctional polypeptide. In contrast, all fungi, as well as the apicomplexan Toxoplasma gondii, possess a pentafunctional supergene which includes conserved domains homologous to the genes (in fusion order) AroB, AroA, AroL/K, AroD, and AroE [PMID 2825635, 14711585]. In Escherichia coli, the first reaction in the pathway is catalyzed by three separate enzymes, each of which is subject to feedback inhibition by one of the three amino acids that are synthesized from chorismate - L-phenylalanine, L-tyrosine and L-tryptophan. The enzyme subject to regulation by tryptophan (encoded by aroH) cannot be inhibited more than 60 percent, ensuring that sufficient enzymatic activity is present to permit synthesis of the other four metabolites synthesized from chorismate even in the presence of all three amino acids.

Steps:
[3-dehydroquinate biosynthesis I]
1. phosphoenolpyruvate + D-erythrose 4-phosphate + H2O => 3-deoxy-D-arabino-heptulosonate 7-phosphate + phosphate (EC 2.5.1.54; DAHPSYN-RXN)
   enzyme: 3-deoxy-7-phosphoheptulonate synthase, encoded by SPIPO20G0023800, SPIPO11G0014100
2. 3-deoxy-D-arabino-heptulosonate 7-phosphate => 3-dehydroquinate + phosphate (EC 4.2.3.4; 3-DEHYDROQUINATE-SYNTHASE-RXN)
   enzyme: 3-dehydroquinate synthase, encoded by SPIPO17G0029200
[chorismate biosynthesis from 3-dehydroquinate]
3. 3-dehydroquinate => H2O + 3-dehydroshikimate (EC 4.2.1.10; 3-DEHYDROQUINATE-DEHYDRATASE-RXN)
   enzyme: 3-dehydroquinate dehydratase, encoded by SPIPO3G0042800
4. H+ + 3-dehydroshikimate + NADPH => shikimate + NADP+ (EC 1.1.1.25; SHIKIMATE-5-DEHYDROGENASE-RXN)
   enzyme: shikimate dehydrogenase, encoded by SPIPO3G0042800
5. shikimate + ATP => H+ + shikimate 3-phosphate + ADP (EC 2.7.1.71; SHIKIMATE-KINASE-RXN)
   enzyme: shikimate kinase, encoded by SPIPO15G0004200
6. shikimate 3-phosphate + phosphoenolpyruvate => 5-enolpyruvoyl-shikimate 3-phosphate + phosphate (EC 2.5.1.19; 2.5.1.19-RXN)
   enzyme: 3-phosphoshikimate 1-carboxyvinyltransferase, encoded by SPIPO1G0088900
7. 5-enolpyruvoyl-shikimate 3-phosphate => phosphate + chorismate (EC 4.2.3.5; CHORISMATE-SYNTHASE-RXN)
   enzyme: chorismate synthase, encoded by SPIPO4G0063400

Genes (7): SPIPO20G0023800, SPIPO11G0014100, SPIPO17G0029200, SPIPO3G0042800, SPIPO15G0004200, SPIPO1G0088900, SPIPO4G0063400
